Organism: arsenite-oxidising bacterium NT-25, genome GCA_902502875.2 (Alphaproteobacteria); 8 of 12 orthologous groups of one pathway present.

- ribA, GTP cyclohydrolase II (COG0807; EC 3.5.4.25): RNT25_00899 (CAD6601559.1, 366 aa), RNT25_01719 (CAD6605759.1, 367 aa)
- ArfB, 2-amino-5-formylamino-6-ribosylaminopyrimidin-4-one 5'-monophosphate deformylase (COG1402; EC 3.5.1.102): RNT25_03119 (CAD6616433.1, 263 aa)
- RibD1, Diaminohydroxyphosphoribosylaminopyrimidine deaminase (COG0117; EC 3.5.4.26): RNT25_01571 (CAD6604398.1, 353 aa)
- RibD2, 5-amino-6-(5-phosphoribosylamino)uracil reductase (COG1985; EC 1.1.1.193): RNT25_01571 (CAD6604398.1, 353 aa), RNT25_01714 (CAD6605725.1, 267 aa)
- RibB, 3,4-dihydroxy-2-butanone 4-phosphate synthase (COG0108; EC 4.1.99.12): RNT25_00899 (CAD6601559.1, 366 aa)
- RibE, 6,7-dimethyl-8-ribityllumazine synthase (COG0054; EC 2.5.1.78): RNT25_01580 (CAD6604478.1, 151 aa)
- RibC, Riboflavin synthase (COG0307; EC 2.5.1.9): RNT25_01572 (CAD6604406.1, 207 aa)
- RibF1, FAD synthase (COG0196; EC 2.7.7.2): RNT25_00817 (CAD6601045.1, 326 aa)
Not found in this genome: gch3 (COG2429), RibCA (COG1731), RifK (COG1339), RibL (COG0615)

Pathway or system: Riboflavin/FAD biosynthesis.
